Long Chain Acyl-CoA Dehydrogenase Deficiency (LCAD) (Fatty Acid Metabolism) (SMP0125740)

Organism: Homo sapiens
Category: Disease

Summary:
Long Chain Acyl CoA Dehydrogenase Deficiency (LCADD) is a rare disorder that is inherited through an autosomal recessive trait, and prevents the body from properly metabolizing very long chain fatty acids. This disorder occurs in the mitochondria, where the metabolization of fatty acids takes place. Early-onset LCADD patients usually begin to exhibit symptoms just days or weeks after birth. Hypoglycemia, lethargy and irritability are symptoms associated with this disorder. Patients will also be at risk for hypertrophic cardiomyopathy and other heart conditions from age two months to two years. It can be diagnosed through a research of family history and generally a urine analysis will reveal that the patient has reduced of absent ketone bodies. To help control acute episodes, treatment includes maintaining a high carbohydrate and low fat diet, and avoiding fasting for more than 12 hours.

Reactions among these elements:
1. 3-Hydroxybutyryl-CoA <=> Crotonoyl-CoA + Water; enzyme: Enoyl-CoA hydratase, mitochondrial (ECHS1)
2. 3-Hydroxybutyryl-CoA + NAD <=> Acetoacetyl-CoA + NADH + Hydrogen Ion; enzyme: Trifunctional enzyme, mitochondrial (HADHA, HADHB)
3. 3-Hydroxydecanoyl-CoA + NAD <=> 3-Oxodecanoyl-CoA + Hydrogen Ion + NADH; enzyme: Trifunctional enzyme, mitochondrial (HADHA, HADHB)
4. 3-Hydroxydecanoyl-CoA <=> (2E)-Decenoyl-CoA + Water; enzyme: Enoyl-CoA hydratase, mitochondrial (ECHS1), Trifunctional enzyme, mitochondrial (HADHA, HADHB)
5. 3-Hydroxydodecanoyl-CoA + NAD <=> 3-Oxododecanoyl-CoA + NADH + Hydrogen Ion; enzyme: Trifunctional enzyme, mitochondrial (HADHA, HADHB)
6. 3-Hydroxydodecanoyl-CoA => (2E)-Tetradecenoyl-CoA + Water; enzyme: Enoyl-CoA hydratase, mitochondrial (ECHS1)
7. 3-Hydroxyhexadecanoyl-CoA + NAD <=> 3-Oxohexadecanoyl-CoA + NADH + Hydrogen Ion; enzyme: Trifunctional enzyme, mitochondrial (HADHA, HADHB)
8. 3-Hydroxyhexadecanoyl-CoA <=> (2E)-Hexadecenoyl-CoA + Water; enzyme: Enoyl-CoA hydratase, mitochondrial (ECHS1), Trifunctional enzyme, mitochondrial (HADHA, HADHB)
9. 3-Hydroxyhexanoyl-CoA + NAD <=> 3-Oxohexanoyl-CoA + NADH + Hydrogen Ion; enzyme: Trifunctional enzyme, mitochondrial (HADHA, HADHB)
10. 3-Hydroxyhexanoyl-CoA <=> (2E)-Hexenoyl-CoA + Water; enzyme: Enoyl-CoA hydratase, mitochondrial (ECHS1)
11. 3-Hydroxyoctanoyl-CoA + NAD <=> 3-Oxooctanoyl-CoA + Hydrogen Ion + NADH; enzyme: Trifunctional enzyme, mitochondrial (HADHA, HADHB)
12. 3-Hydroxyoctanoyl-CoA <=> (2E)-Octenoyl-CoA + Water; enzyme: Enoyl-CoA hydratase, mitochondrial (ECHS1), Trifunctional enzyme, mitochondrial (HADHA, HADHB)
13. 3-Hydroxytetradecanoyl-CoA + NAD <=> 3-Oxotetradecanoyl-CoA + NADH + Hydrogen Ion; enzyme: Trifunctional enzyme, mitochondrial (HADHA, HADHB)
14. 3-Hydroxytetradecanoyl-CoA <=> (2E)-Tetradecenoyl-CoA + Water; enzyme: Enoyl-CoA hydratase, mitochondrial (ECHS1), Trifunctional enzyme, mitochondrial (HADHA, HADHB)
15. Octanoyl-CoA + Acetyl-CoA <=> 3-Oxodecanoyl-CoA + Coenzyme A; enzyme: Acetyl-CoA acyltransferase (ACAA2), 3-ketoacyl-CoA thiolase, mitochondrial (ACAA2), Trifunctional enzyme, mitochondrial (HADHA, HADHB)
16. Decanoyl-CoA + Acetyl-CoA => 3-Oxododecanoyl-CoA + Coenzyme A; enzyme: Acetyl-CoA acyltransferase (ACAA2), 3-ketoacyl-CoA thiolase, mitochondrial (ACAA2), Trifunctional enzyme, mitochondrial (HADHA, HADHB)
17. Tetradecanoyl-CoA  + Acetyl-CoA <=> 3-Oxohexadecanoyl-CoA + Coenzyme A; enzyme: Acetyl-CoA acyltransferase (ACAA2), 3-ketoacyl-CoA thiolase, mitochondrial (ACAA2), Trifunctional enzyme, mitochondrial (HADHA, HADHB), Acetyl-CoA acetyltransferase, mitochondrial
18. Acetyl-CoA + Butyryl-CoA => 3-Oxohexanoyl-CoA + Coenzyme A; enzyme: Acetyl-CoA acyltransferase (ACAA2), 3-ketoacyl-CoA thiolase, mitochondrial (ACAA2), Acetyl-CoA acetyltransferase, mitochondrial (ACAT1)
19. Acetyl-CoA + Hexanoyl-CoA <=> 3-Oxooctanoyl-CoA + Coenzyme A; enzyme: Acetyl-CoA acyltransferase (ACAA2), 3-ketoacyl-CoA thiolase, mitochondrial (ACAA2), Trifunctional enzyme, mitochondrial (HADHA, HADHB)
20. Lauroyl-CoA + Acetyl-CoA => 3-Oxotetradecanoyl-CoA + Coenzyme A; enzyme: Acetyl-CoA acyltransferase (ACAA2), 3-ketoacyl-CoA thiolase, mitochondrial (ACAA2), Trifunctional enzyme, mitochondrial (HADHA, HADHB)
21. 2 Acetyl-CoA <=> Acetoacetyl-CoA + Coenzyme A; enzyme: Acetyl-CoA acetyltransferase, mitochondrial (ACAT1), 3-ketoacyl-CoA thiolase, mitochondrial (ACAA2)
22. 2 Acetyl-CoA <=> Acetoacetyl-CoA; enzyme: Acetyl-CoA acetyltransferase, mitochondrial (ACAT1)
23. Glutaryl-CoA => Crotonoyl-CoA + Carbon dioxide; enzyme: Glutaryl-CoA dehydrogenase, mitochondrial (GCDH)
24. Butyryl-CoA + electron-transfer flavoprotein <=> Crotonoyl-CoA + Reduced electron-transfer flavoprotein; enzyme: Short-chain specific acyl-CoA dehydrogenase, mitochondrial (ACADS), Short/branched chain specific acyl-CoA dehydrogenase, mitochondrial (ACADSB), Medium-chain specific acyl-CoA dehydrogenase, mitochondrial (ACADM), Long-chain specific acyl-CoA dehydrogenase, mitochondrial (ACADL)
25. Tetradecanoyl-CoA  + electron-transfer flavoprotein => (2E)-Tetradecenoyl-CoA + Reduced electron-transfer flavoprotein; enzyme: Long-chain specific acyl-CoA dehydrogenase, mitochondrial (ACADL), Medium-chain specific acyl-CoA dehydrogenase, mitochondrial (ACADM)
26. Decanoyl-CoA + electron-transfer flavoprotein => (2E)-Decenoyl-CoA + Reduced electron-transfer flavoprotein; enzyme: Long-chain specific acyl-CoA dehydrogenase, mitochondrial (ACADL), Medium-chain specific acyl-CoA dehydrogenase, mitochondrial (ACADM)
27. Octanoyl-CoA + electron-transfer flavoprotein => (2E)-Octenoyl-CoA + Reduced electron-transfer flavoprotein; enzyme: Long-chain specific acyl-CoA dehydrogenase, mitochondrial (ACADL), Medium-chain specific acyl-CoA dehydrogenase, mitochondrial (ACADM)
28. Hexanoyl-CoA + electron-transfer flavoprotein => (2E)-Hexenoyl-CoA + Reduced electron-transfer flavoprotein; enzyme: Long-chain specific acyl-CoA dehydrogenase, mitochondrial (ACADL), Medium-chain specific acyl-CoA dehydrogenase, mitochondrial (ACADM), Short/branched chain specific acyl-CoA dehydrogenase, mitochondrial (ACADSB), Short-chain specific acyl-CoA dehydrogenase, mitochondrial (ACADS)
29. Lauroyl-CoA + electron-transfer flavoprotein => (2E)-Tetradecenoyl-CoA + Reduced electron-transfer flavoprotein; enzyme: Long-chain specific acyl-CoA dehydrogenase, mitochondrial (ACADL), Medium-chain specific acyl-CoA dehydrogenase, mitochondrial (ACADM)
30. Lauroyl-CoA + electron-transfer flavoprotein => (2E)-Decenoyl-CoA + Reduced electron-transfer flavoprotein; enzyme: Long-chain specific acyl-CoA dehydrogenase, mitochondrial (ACADL), Medium-chain specific acyl-CoA dehydrogenase, mitochondrial (ACADM)
31. Glutaryl-CoA + electron-transfer flavoprotein => Crotonoyl-CoA + Reduced electron-transfer flavoprotein + Carbon dioxide; enzyme: Glutaryl-CoA dehydrogenase, mitochondrial (GCDH)

Proteins:
Carnitine O-palmitoyltransferase 2, mitochondrial (CPT2, P23786); Enoyl-CoA hydratase, mitochondrial (ECHS1, P30084); Trifunctional enzyme subunit alpha, mitochondrial (HADHA, P40939); Trifunctional enzyme subunit beta, mitochondrial (HADHB, P55084); 3-ketoacyl-CoA thiolase, mitochondrial (ACAA2, P42765); Carnitine O-palmitoyltransferase 1, liver isoform (CPT1A, P50416); Long-chain-fatty-acid--CoA ligase 1 (ACSL1, P33121); Long-chain specific acyl-CoA dehydrogenase, mitochondrial (ACADL, P28330); Medium-chain specific acyl-CoA dehydrogenase, mitochondrial (ACADM, P11310); Short/branched chain specific acyl-CoA dehydrogenase, mitochondrial (ACADSB, P45954); Short-chain specific acyl-CoA dehydrogenase, mitochondrial (ACADS, P16219); Acetyl-CoA acetyltransferase, mitochondrial (ACAT1, P24752); Glutaryl-CoA dehydrogenase, mitochondrial (GCDH, Q92947); Very long-chain specific acyl-CoA dehydrogenase, mitochondrial (ACADVL, P49748)

Compounds and other labels in the diagram:
(2E)-Decenoyl-CoA; (2E)-Hexadecenoyl-CoA; (2E)-Hexenoyl-CoA; (2E)-Octenoyl-CoA; (2E)-Tetradecenoyl-CoA; 3-Hydroxybutyryl-CoA; 3-Hydroxydecanoyl-CoA; 3-Hydroxydodecanoyl-CoA; 3-Hydroxyhexadecanoyl-CoA; 3-Hydroxyhexanoyl-CoA; 3-Hydroxyoctanoyl-CoA; 3-Hydroxytetradecanoyl-CoA; 3-Oxodecanoyl-CoA; 3-Oxododecanoyl-CoA; 3-Oxohexadecanoyl-CoA; 3-Oxohexanoyl-CoA; 3-Oxooctanoyl-CoA; 3-Oxotetradecanoyl-CoA; Acetoacetyl-CoA; Acetyl-CoA; Adenosine monophosphate; Adenosine triphosphate; Butyryl-CoA; Carbon dioxide; Coenzyme A; Crotonoyl-CoA; Decanoyl-CoA; electron-transfer flavoprotein; Elongation; FAD; Fatty acid; Glutaryl-CoA; Hexanoyl-CoA; Hydrogen Ion; L-Carnitine; L-Palmitoylcarnitine; Lauroyl-CoA; Magnesium; NAD; NADH; Octanoyl-CoA; Palmitic acid; Pyrophosphate; Reduced electron-transfer flavoprotein; Tetradecanoyl-CoA ; Water

References:
PMID 24591516, PMID 17940018, PMID 19047759, PMID 9600456, PMID 1988962, PMID 1961767, PMID 9073515, PMID 25125611, PMID 26000322, PMID 8135828, PMID 7918661